A KEGG organism pathway
Organism: Brachyistius frenatus (kelp perch) (Eukaryotes > Animals > Fishes > other Teleostei)
Projected from a reference pathway through KEGG orthologs, so not all of it need apply to this organism.

Reactions
UDP-alpha-D-galactose + Procollagen 5-hydroxy-L-lysine <=> UDP + 5-(D-Galactosyloxy)-L-lysine-procollagen (R03380, EC 2.4.1.50). Catalysed by collagen beta-1,O-galactosyltransferase: colgalt2b (138618903), colgalt1a (138623454), cercam (138623719), 138629085, 138630309; lysyl hydroxylase/galactosyltransferase/glucosyltransferase: plod3 (138636712).
UDP-glucose + 5-(D-Galactosyloxy)-L-lysine-procollagen <=> UDP + 1,2-D-Glucosyl-5-D-(galactosyloxy)-L-lysine-procollagen (R04491, EC 2.4.1.66). Catalysed by lysyl hydroxylase/galactosyltransferase/glucosyltransferase: plod3.
UDP-N-acetyl-D-galactosamine + [Protein]-L-serine <=> UDP + Tn antigen (R05907, EC 2.4.1.41). Catalysed by polypeptide N-acetylgalactosaminyltransferase: galnt7 (138615064), galnt6 (138615324), galnt18b (138618018), galnt2 (138618166), galnt12 (138619022), galnt4 (138619030), galnt1 (138619519), 138620923, 138623132, galnt13 (138623141), galnt3 (138623166), 138624755, 138624842, galnt9 (138625598), galnt17 (138627881), 138628173, galnt16 (138628511), galnt18a (138630117), 138631294, 138631313, galnt11 (138633765), 138635462, 138637262.
UDP-D-galactose + Tn antigen <=> UDP + Thomsen-Friedenreich antigen (R05908, EC 2.4.1.122). Catalysed by glycoprotein-N-acetylgalactosamine 3-beta-galactosyltransferase: c1galt1la (138614880), c1galt1lb (138626545), c1galt1a (138630656); C1GALT1-specific chaperone 1: c1galt1c1 (138618510).
Dolichyl phosphate D-mannose + [Protein]-L-serine <=> Dolichyl phosphate + G13027 (R07620, EC 2.4.1.109). Catalysed by dolichyl-phosphate-mannose-protein mannosyltransferase: pomt2 (138632763), pomt1 (138636758).
UDP-D-xylose + G13051 <=> UDP + G03532 (R09290, EC 2.4.2.42). Catalysed by UDP-D-xylose:beta-D-glucoside alpha-1,3-D-xylosyltransferase: gxylt2 (138630257).
GDP-L-fucose + [Protein]-L-serine <=> GDP + G13052 (R09295, EC 2.4.1.221). Catalysed by peptide-O-fucosyltransferase: pofut2 (138620856), pofut1 (138626636).
UDP-N-acetyl-D-glucosamine + G13052 <=> UDP + G13053 (R09296, EC 2.4.1.222). Catalysed by fringe: mfng (138615735), 138615815, rfng (138626865), lfng (138630394).
CMP-N-acetylneuraminate + G13054 <=> CMP + G05914 (R09297, EC 2.4.3.6). Catalysed by N-acetyllactosaminide alpha-2,3-sialyltransferase (sialyltransferase 6): st3gal3b (138629024), 138632715.
CMP-N-acetylneuraminate + G13054 <=> CMP + G10982 (R09298, EC 2.4.3.1). Catalysed by beta-galactoside alpha-2,6-sialyltransferase (sialyltransferase 1): st6gal1 (138635543); beta-galactoside alpha-2,6-sialyltransferase (sialyltransferase 2): 138626123.
UDP-D-galactose + G13053 <=> UDP + G13054 (R09299, EC 2.4.1.-). Catalysed by beta-1,4-galactosyltransferase 1: 138624940, b4galt1l (138633356); beta-1,4-galactosyltransferase 2: b4galt2 (138617347); beta-1,4-galactosyltransferase 3: b4galt3 (138614581), 138633796.
UDP-N-acetyl-D-glucosamine + [Protein]-L-serine <=> UDP + G12573 (R09304, EC 2.4.1.255). Catalysed by protein O-GlcNAc transferase: 138620073; EGF domain-specific O-GlcNAc transferase: eogt (138629226).
UDP-D-glucose + [Protein]-L-serine <=> UDP + G13051 (R09315, EC 2.4.1.376). Catalysed by EGF-domain serine glucosyl/xylosyltransferase: poglut1 (138629258).
UDP-D-glucose + G13052 <=> UDP + G10981 (R09316, EC 2.4.1.-). Catalysed by UDP-glucose:O-linked fucose beta-1,3-glucosyltransferase: b3glcta (138625951), b3glctb (138633739).
UDP-D-xylose + G03532 <=> UDP + G10913 (R12637, EC 2.4.2.62). Catalysed by xylosyl alpha-1,3-xylosyltransferase: xxylt1 (138618743).

Other genes on the map
pofut4 (138620069): peptide-O-fucosyltransferase [K11257; EC 2.4.1.221]

This pathway is Other types of O-glycan biosynthesis - Brachyistius frenatus (kelp perch).
KEGG pathway bfre00514
Class: Metabolism > Glycan biosynthesis and metabolism

O-linked glycosylation is the attachment of monosaccharides to the hydroxyl groups of amino acids, mostly serine and threonine, and is found in eukaryotes, archaea and bacteria. O-glycans exhibit diverse types of modifications where the innermost monosaccharide is N-acetylgalactosamine (map00512), mannose in mammals (map00515), and others (this map) including N-acetylglucosamine, fucose, glucose, galactose, mannose in yeast and arabinose in plants.
